A KEGG organism pathway
Organism: Odobenus rosmarus divergens (Pacific walrus) (Eukaryotes > Animals > Mammals > Carnivora)
Genes are placed on KEGG's reference pathway by orthology. The organism may not use every step.

Reaction sequence 1
(1) D-Fructose 6-phosphate => D-Glucosamine 6-phosphate. L-Glutamine + D-Fructose 6-phosphate <=> L-Glutamate + D-Glucosamine 6-phosphate (R00768, EC 2.6.1.16). Catalysed by glutamine---fructose-6-phosphate transaminase (isomerizing): GFPT1 (101364276), GFPT2 (101375890).
(2) D-Glucosamine 6-phosphate => N-Acetyl-D-glucosamine 6-phosphate. Acetyl-CoA + D-Glucosamine 6-phosphate <=> CoA + N-Acetyl-D-glucosamine 6-phosphate (R02058, EC 2.3.1.4). Catalysed by glucosamine-phosphate N-acetyltransferase: GNPNAT1 (101382119).
(3) N-Acetyl-D-glucosamine 6-phosphate <=> N-Acetyl-alpha-D-glucosamine 1-phosphate (R08193, EC 5.4.2.3). Catalysed by phosphoacetylglucosamine mutase: PGM3 (101364327).
(4) N-Acetyl-alpha-D-glucosamine 1-phosphate => UDP-N-acetyl-alpha-D-glucosamine. UTP + N-Acetyl-alpha-D-glucosamine 1-phosphate <=> Diphosphate + UDP-N-acetyl-alpha-D-glucosamine (R00416, EC 2.7.7.23). Catalysed by UDP-N-acetylglucosamine/UDP-N-acetylgalactosamine diphosphorylase: UAP1 (101367554), UAP1L1 (101375418).

Reaction sequence 2
(1) alpha-D-Glucose => alpha-D-Glucose 6-phosphate. ATP + alpha-D-Glucose <=> ADP + alpha-D-Glucose 6-phosphate (R01786, EC 2.7.1.1, 2.7.1.2). Catalysed by hexokinase: HK1 (101373969), HKDC1 (101374267), HK3 (101383196), HK2 (101384043); glucokinase: GCK (101383256).
(2) alpha-D-Glucose 6-phosphate <=> D-Glucose 1-phosphate. D-Glucose 1-phosphate <=> alpha-D-Glucose 6-phosphate (R00959, EC 5.4.2.2). Catalysed by phosphoglucomutase: PGM1 (101379971); phosphoglucomutase / phosphopentomutase: PGM2 (101367815).
(3) D-Glucose 1-phosphate <=> UDP-glucose. UTP + D-Glucose 1-phosphate <=> Diphosphate + UDP-glucose (R00289, EC 2.7.7.9). Catalysed by UTP--glucose-1-phosphate uridylyltransferase: UGP2 (101377576).

Reaction sequence 3
(1) D-Mannose => D-Mannose 6-phosphate. ATP + D-Mannose <=> ADP + D-Mannose 6-phosphate (R01326, EC 2.7.1.1). Catalysed by hexokinase: HK1, HKDC1, HK3, HK2.
(2) D-Mannose 6-phosphate <=> D-Mannose 1-phosphate (R01818, EC 5.4.2.8). Catalysed by phosphomannomutase: PMM2 (101381176), PMM1 (101384135).
(3) D-Mannose 1-phosphate <=> GDP-mannose. GTP + D-Mannose 1-phosphate <=> Diphosphate + GDP-mannose (R00885, EC 2.7.7.13). Catalysed by mannose-1-phosphate guanylyltransferase: GMPPA (101382628), GMPPB (101386868).

Reaction sequence 4
(1) alpha-D-Galactose => alpha-D-Galactose 1-phosphate. ATP + alpha-D-Galactose <=> ADP + alpha-D-Galactose 1-phosphate (R01092, EC 2.7.1.6). Catalysed by galactokinase: GALK1 (101383912).
(2) alpha-D-Galactose 1-phosphate <=> UDP-alpha-D-galactose. UDP-glucose + alpha-D-Galactose 1-phosphate <=> D-Glucose 1-phosphate + UDP-alpha-D-galactose (R00955, EC 2.7.7.12). Catalysed by UDPglucose--hexose-1-phosphate uridylyltransferase: GALT (101371738).

Reaction sequence 5
(1) L-Fucose => L-Fucose 1-phosphate. ATP + L-Fucose <=> ADP + L-Fucose 1-phosphate (R03161, EC 2.7.1.52). Catalysed by fucokinase: FCSK (101383814).
(2) L-Fucose 1-phosphate <=> GDP-L-fucose. GTP + L-Fucose 1-phosphate <=> Diphosphate + GDP-L-fucose (R01951, EC 2.7.7.30). Catalysed by fucose-1-phosphate guanylyltransferase: FPGT (101369461).

Reaction sequence 6 (genes listed for only part of it)
(1) UDP-glucose => UDP-glucuronate. UDP-glucose + H2O + 2 NAD+ <=> UDP-glucuronate + 2 NADH + 2 H+ (R00286, EC 1.1.1.22). Catalysed by UDPglucose 6-dehydrogenase: UGDH (101383924).
(2) UDP-glucuronate => UDP-D-xylose. UDP-glucuronate <=> UDP-D-xylose + CO2 (R01384, EC 4.1.1.35). Catalysed by UDP-glucuronate decarboxylase: UXS1 (101374453).
(3) UDP-D-xylose <=> UDP-L-arabinose. Reaction R01473. No gene is listed for this step.

Further reactions
- N-Acetyl-alpha-D-galactosamine 1-phosphate <=> UDP-N-acetyl-D-galactosamine. UTP + N-Acetyl-alpha-D-galactosamine 1-phosphate <=> Diphosphate + UDP-N-acetyl-D-galactosamine (R10183, EC 2.7.7.83). Catalysed by UDP-N-acetylglucosamine/UDP-N-acetylgalactosamine diphosphorylase: UAP1, UAP1L1.
- N-Acetyl-D-glucosamine => N-Acetyl-D-glucosamine 6-phosphate. ATP + N-Acetyl-D-glucosamine <=> ADP + N-Acetyl-D-glucosamine 6-phosphate (R01201, EC 2.7.1.59). Catalysed by N-acetylglucosamine kinase: NAGK (101362307).
- D-Fructose 6-phosphate <=> D-Mannose 6-phosphate. D-Mannose 6-phosphate <=> D-Fructose 6-phosphate (R00772, EC 5.3.1.8). Catalysed by mannose-6-phosphate isomerase: MPI (101380523).
- UDP-glucose <=> UDP-alpha-D-galactose (R00291, EC 5.1.3.2). Catalysed by UDP-glucose 4-epimerase: GALE (101366261).
- D-Glucosamine 6-phosphate => D-Fructose 6-phosphate. D-Glucosamine 6-phosphate + H2O <=> D-Fructose 6-phosphate + Ammonia (R00765, EC 3.5.99.6). Catalysed by glucosamine-6-phosphate deaminase: GNPDA1 (101364969), GNPDA2 (101373132).
- Chitin => N-Acetyl-D-glucosamine. Chitin + H2O <=> N-Acetyl-D-glucosamine + Chitin (R01206, EC 3.2.1.14). Catalysed by chitinase: CHIT1 (101375121), CHIA (101378459).
- N-Acetyl-D-glucosamine <=> N-Acetyl-D-mannosamine (R01207, EC 5.1.3.8). Catalysed by N-acylglucosamine 2-epimerase: RENBP (101381597).
- N-Acetyl-D-mannosamine => N-Acetyl-D-mannosamine 6-phosphate. ATP + N-Acetyl-D-mannosamine <=> ADP + N-Acetyl-D-mannosamine 6-phosphate (R02705, EC 2.7.1.60). Catalysed by bifunctional UDP-N-acetylglucosamine 2-epimerase / N-acetylmannosamine kinase: GNE (101365550).
- N-Acetyl-D-glucosamine 6-phosphate => D-Glucosamine 6-phosphate. N-Acetyl-D-glucosamine 6-phosphate + H2O <=> D-Glucosamine 6-phosphate + Acetate (R02059, EC 3.5.1.25). Catalysed by N-acetylglucosamine-6-phosphate deacetylase: AMDHD2 (101377881).
- D-Glucosamine => D-Glucosamine 6-phosphate. ATP + D-Glucosamine <=> ADP + D-Glucosamine 6-phosphate (R01961, EC 2.7.1.1). Catalysed by hexokinase: HK1, HKDC1, HK3, HK2.
- Chitin => Chitobiose. Chitin + H2O <=> Chitobiose + Chitin (R02334, EC 3.2.1.14). Catalysed by chitinase: CHIT1, CHIA.
- Chitobiose => N-Acetyl-D-glucosamine. Chitobiose + H2O <=> 2 N-Acetyl-D-glucosamine (R00022, EC 3.2.1.52). Catalysed by hexosaminidase: HEXB (101372553), HEXA (101380281).
- alpha-D-Glucose 6-phosphate <=> beta-D-Fructose 6-phosphate (R02740, EC 5.3.1.9). Catalysed by glucose-6-phosphate isomerase: GPI (101366065).
- alpha-D-Glucose 6-phosphate <=> D-Fructose 6-phosphate (R13199, EC 5.3.1.9). Catalysed by glucose-6-phosphate isomerase: GPI.
- D-Fructose => D-Fructose 6-phosphate. ATP + D-Fructose <=> ADP + D-Fructose 6-phosphate (R00760, EC 2.7.1.1). Catalysed by hexokinase: HK1, HKDC1, HK3, HK2.
- N-Acetyl-D-galactosamine => N-Acetyl-alpha-D-galactosamine 1-phosphate. N-Acetyl-D-galactosamine + ATP <=> N-Acetyl-alpha-D-galactosamine 1-phosphate + ADP (R08967, EC 2.7.1.157). Catalysed by N-acetylgalactosamine kinase: GALK2 (101377084).

Name of this pathway: Amino sugar and nucleotide sugar metabolism - Odobenus rosmarus divergens (Pacific walrus)
KEGG pathway oro00520
Class: Metabolism > Glycan biosynthesis and metabolism

Modules complete in this genome
- UDP-Glc biosynthesis, Glc => UDP-Glc (M00549)
- UDP-Gal biosynthesis, Gal => UDP-Gal (M00554)
- UDP-GlcNAc biosynthesis, eukaryotes, Fru-6P => UDP-GlcNAc (M00892)
- UDP-GlcNAc biosynthesis, GlcNAc => UDP-GlcNAc (M01003)
- GDP-Man biosynthesis, Man => GDP-Man (M01015)
- GDP-L-Fuc biosynthesis, L-Fuc => GDP-L-Fuc (M01001)
- GDP-Man biosynthesis, Fru-6P => GDP-Man (M01000)
